Phospholipid metabolism in Rhodovarius crocodyli

Class: Lipid metabolism. Proteins placed by automatic annotation (unreviewed entries).

Member: acyl phosphate:glycerol-3-phosphate acyltransferase (EC 2.3.1.275). Genes: plsY (EOD42_08725, A0A437MJL5)
  an acyl phosphate + sn-glycerol 3-phosphate = a 1-acyl-sn-glycero-3-phosphate + phosphate [RHEA:34075]
Member: phosphate acyltransferase (EC 2.3.1.274). Genes: plsX (EOD42_23110, A0A437LZL0)
  a fatty acyl-[ACP] + phosphate = an acyl phosphate + holo-[ACP] [RHEA:42292]
